Gut microbiome atlas model msp_0678: Methane metabolism
Organism: unclassified Ruminococcaceae (metagenomic species pangenome msp_0678)
6 reactions.
The model file names no subsystems; reactions are grouped by the subsystem or pathway that their identifiers have in BiGG, VMH, KEGG or MetaCyc, so a group may be only a fragment of its pathway.

1. Hydrogen:(acceptor) oxidoreductase (rxn06299), EC 1.12.98.1
   Coenzyme F420 + H2 => Reduced coenzyme F420  (cytosol)

2. carbon-monoxide,water:ferredoxin oxidoreductase (rxn07189), EC 1.2.7.4
   H2O + CO + Oxidizedferredoxin <=> CO2 + 3 H+ + Reducedferredoxin  (cytosol)

3. rxn07849, EC 1.2.99.5
   H2O + Formylmethanofuran <=> Formate + Methanofuran  (cytosol)

4. ATP:D-fructose-6-phosphate 1-phosphotransferase (rxn00545), EC 2.7.1.11
   ATP + D-fructose-6-phosphate => ADP + D-fructose-1,6-bisphosphate  (cytosol)

5. D-Fructose-1,6-bisphosphate 1-phosphohydrolase (rxn00549), EC 3.1.3.11
   H2O + D-fructose-1,6-bisphosphate => Phosphate + H+ + D-fructose-6-phosphate  (cytosol)

6. D-Fructose-1,6-bisphosphate D-glyceraldehyde-3-phosphate-lyase (rxn00786), EC 4.1.2.13
   D-fructose-1,6-bisphosphate <=> Glycerone-phosphate + Glyceraldehyde3-phosphate  (cytosol)